AMP biosynthesis via de novo pathway in Streptomyces himalayensis subsp. aureolus

Class: Purine metabolism. Proteins placed by automatic annotation (unreviewed entries).

Sub-pathway: AMP from IMP
Step 1 of 2: adenylosuccinate synthase (EC 6.3.4.4). Genes: purA (H1V43_36235, A0A7W2HK97)
  IMP + L-aspartate + GTP = N(6)-(1,2-dicarboxyethyl)-AMP + GDP + phosphate + 2 H(+) [RHEA:15753]
Step 2 of 2: adenylosuccinate lyase (EC 4.3.2.2). Genes: H1V43_28425 (A0A7W2D5M1)
  N(6)-(1,2-dicarboxyethyl)-AMP = fumarate + AMP [RHEA:16853]
  (2S)-2-[5-amino-1-(5-phospho-beta-D-ribosyl)imidazole-4-carboxamido]succinate = 5-amino-1-(5-phospho-beta-D-ribosyl)imidazole-4-carboxamide + fumarate [RHEA:23920]
